Lipid IV(A) biosynthesis in Bradyrhizobium icense

Class: Glycolipid biosynthesis. Proteins placed by automatic annotation (unreviewed entries).

Sub-pathway: lipid IV(A) from (3R)-3-hydroxytetradecanoyl-[acyl-carrier-protein] and UDP-N-acetyl-alpha-D-glucosamine
Step 2 of 6: UDP-3-O-acyl-N-acetylglucosamine deacetylase (EC 3.5.1.108). Genes: lpxC (LMTR13_31495, A0A1B1UMM7)
  a UDP-3-O-[(3R)-3-hydroxyacyl]-N-acetyl-alpha-D-glucosamine + H2O = a UDP-3-O-[(3R)-3-hydroxyacyl]-alpha-D-glucosamine + acetate [RHEA:67816]
Step 6 of 6: tetraacyldisaccharide 4'-kinase (EC 2.7.1.130). Genes: lpxK (LMTR13_33320, A0A1B1UND1)
  a lipid A disaccharide + ATP = a lipid IVA + ADP + H(+) [RHEA:67840]
